Organism: Cryomorpha ignava. Proteins placed by automatic annotation (unreviewed entries).

Other members. Genes: idi (G3O08_01015, A0A7K3WKA2)

Pathway: dimethylallyl diphosphate biosynthesis (isoprenoid biosynthesis) in Cryomorpha ignava.
